Protein neddylation in Anopheles farauti

Class: Protein modification. Proteins placed by automatic annotation (unreviewed entries).

Other members. Genes: AFAF000037 (A0A182PZE4), AFAF000337 (A0A182PZZ5)
